PpGpp biosynthesis in Alkalibacterium thalassium

Class: Purine metabolism. Proteins placed by automatic annotation (unreviewed entries).

Sub-pathway: ppGpp from GTP
Step 1 of 2: GTP diphosphokinase (EC 2.7.6.5). Genes: SAMN04488098_100229 (A0A1G8VPU1)
  GTP + ATP = guanosine 3'-diphosphate 5'-triphosphate + AMP [RHEA:22088]

Not placed at a step:
Other members. Genes: SAMN04488098_100352 (A0A1G8W7Q0)
